# Teichoic acid biosynthesis - Haloarcula sp. JP-L23
KEGG pathway halj00552
Organism: Haloarcula sp. JP-L23 (Prokaryotes > Archaea > Methanobacteriota > Haloarcula)
Projected from a reference pathway through KEGG orthologs, so not all of it need apply to this organism.
Class: Metabolism > Glycan biosynthesis and metabolism

Teichoic acids (TAs) are a class of cell surface glycopolymers found in the cell wall of Gram-positive bacteria. They are anionic polymers consisting of glycerol phosphate (GroP) or ribitol phosphate (RboP) repeat units linked by phosphodiester bonds. There are two types of teichoic acids: wall teichoic acid (WTA), which is attached to peptidoglycan by a disaccharide linkage unit, and lipoteichoic acid (LTA), which is attached to the plasma membrane by the Glc-DAG anchor. The repat units of both WTA and LTA may further be modified by glycosyl residues and/or D-alanine esters, generating structural variations.

[Reactions]
  di-trans,poly-cis-Undecaprenyl diphosphate => di-trans,poly-cis-Undecaprenyl phosphate. di-trans,poly-cis-Undecaprenyl diphosphate + H2O <=> di-trans,poly-cis-Undecaprenyl phosphate + Orthophosphate (R05627, EC 3.6.1.27). Catalysed by undecaprenyl-diphosphatase: G9465_00460.

[Compounds on the reference map, across all species]
UDP-N-acetyl-alpha-D-glucosamine; Choline; D-Alanine; CDP-choline; Phosphatidylglycerol; CDP-glycerol; Choline phosphate; 1,2-Diacyl-sn-glycerol; CDP-ribitol; di-trans,poly-cis-Undecaprenyl diphosphate; UDP-2-acetamido-4-dehydro-2,6-dideoxyglucose; di-trans,poly-cis-Undecaprenyl phosphate; N-Acetyl-beta-D-mannosaminyl-(1->4)-N-acetyl-alpha-D-glucosaminyl-diphospho-ditrans,octacis-undecaprenol; UDP-D-glucose; UDP-D-galactose; UDP-N-acetyl-D-glucosamine; UDP-N-acetyl-D-galactosamine; UDP-N-acetyl-D-mannosamine; beta-GlcNAc-P-undecaprenol; N-Acetyl-alpha-D-glucosaminyl-diphospho-ditrans,octacis-undecaprenol; 4-O-[(2R)-1-Glycerophospho]-N-acetyl-beta-D-mannosaminyl-(1->4)-N-acetyl-alpha-D-glucosaminyl-diphospho-ditrans,octacis-undecaprenol; PolyGroP-WTA; alpha-Glycosylated WTA; Und-PP-GlcNAc-ManNAc-GroP-RboP; PolyRboP-WTA; beta-Glycosylated WTA; (Ala)1 (Glc)1 (GlcNAc)1 (Gro)1 (ManNAc)1 (Rib-ol)2 (*)1 (P)3 (PP-Und)1; (GlcNAc)1 (Gro)2 (ManNAc)1 (P)2 (PP-Und)1; (GlcNAc)1 (Gro)2 (ManNAc)1 (Rib-ol)1 (*)1 (P)3 (PP-Und)1; alpha-O-GlcNAcylated WTA; (Ala)1 (GlcNAc)2 (Gro)2 (ManNAc)1 (Rib-ol)1 (*)1 (P)3 (PP-Und)1; beta-O-GlcNAcylated WTA; (Ala)1 (GlcNAc)2 (Gro)2 (ManNAc)1 (Rib-ol)1 (*)1 (P)3 (PP-Und)1; (GlcNAc)2 (Gro)2 (ManNAc)1 (Rib-ol)1 (*)1 (P)3 (PP-Und)1; (Ala)1 (GlcNAc)2 (Gro)2 (ManNAc)1 (Rib-ol)1 (*)1 (P)3 (PP-Und)1; (Ala)1 (Glc)1 (GlcNAc)1 (Gro)2 (ManNAc)1 (*)1 (P)2 (PP-Und)1; beta-Glc-DAG; Glc2-DAG; GroP-Glc2DAG; Polyglycerolphosphate lipoteichoic acid; (DAG)1 (Glc)2 (GlcNAc)1 (Gro)2 (*)1 (P)2; (Ala)1 (DAG)1 (Glc)2 (GlcNAc)1 (Gro)2 (*)1 (P)2; alpha-Glc-DAG; GalGlc-DAG; GroP-Gal-Glc-DAG; Polyglycerolphosphate lipoteichoic acid; Und-P-Gal; (DAG)1 (Gal)2 (Glc)1 (Gro)2 (*)1 (P)2; (Ala)1 (DAG)1 (Gal)2 (Glc)1 (Gro)2 (*)1 (P)2; UDP-AATGal; (FucNAc4N)1 (PP-Und)1; (FucNAc4N)1 (Glc)1 (PP-Und)1; (FucNAc4N)1 (Glc)1 (Rib-ol)1 (P)1 (PP-Und)1; (FucNAc4N)1 (GalNAc)1 (Glc)1 (Rib-ol)1 (P)1 (PP-Und)1; (FucNAc4N)1 (GalNAc)2 (Glc)1 (Rib-ol)1 (P)1 (PP-Und)1; (Cho)1 (FucNAc4N)1 (GalNAc)2 (Glc)1 (Rib-ol)1 (P)2 (PP-Und)1; (Cho)2 (FucNAc4N)1 (GalNAc)2 (Glc)1 (Rib-ol)1 (P)3 (PP-Und)1; (Cho)4 (FucNAc4N)2 (GalNAc)4 (Glc)2 (Rib-ol)2 (*)1 (P)6 (PP-Und)1; (Cho)4 (DAG)1 (FucNAc4N)2 (GalNAc)4 (Glc)3 (Rib-ol)2 (*)1 (P)6

[Related pathways]
  Glycerolipid metabolism; Terpenoid backbone biosynthesis
